# Nicotinate and nicotinamide metabolism - Maylandia zebra (zebra mbuna)
KEGG pathway mze00760
Organism: Maylandia zebra (zebra mbuna) (Eukaryotes > Animals > Fishes > other Teleostei)
The steps and any description are KEGG's general ones. This genome's genes are matched to them by orthology.
Class: Metabolism > Metabolism of cofactors and vitamins

NAD biosynthesis, aspartate => quinolinate => NAD (module M00115, partly present)
Step 1: L-Aspartate => Iminoaspartate. L-Aspartate + NAD+ <=> Iminoaspartate + NADH + H+ (R07410, EC 1.4.1.21). Catalysed by aspartate dehydrogenase: aspdh (101485812). Alternatively: L-Aspartate + NADP+ <=> Iminoaspartate + NADPH + H+ (R07407, EC 1.4.1.21). Catalysed by aspartate dehydrogenase: aspdh.
Step 2: Iminoaspartate => Quinolinate. Reaction R04292. No gene is listed for this step.
Step 3: Quinolinate => Nicotinate D-ribonucleotide. Nicotinate D-ribonucleotide + Diphosphate + CO2 <=> Quinolinate + 5-Phospho-alpha-D-ribose 1-diphosphate (R03348, EC 2.4.2.19). Catalysed by nicotinate-nucleotide pyrophosphorylase (carboxylating): qprt (101468728).
Step 4: Nicotinate D-ribonucleotide <=> Deamino-NAD+. ATP + Nicotinate D-ribonucleotide <=> Diphosphate + Deamino-NAD+ (R03005, EC 2.7.7.1, 2.7.7.18). Catalysed by nicotinamide mononucleotide adenylyltransferase: nmnat1 (101466903), nmnat2 (101477360), nmnat3 (101486074).
Step 5: Deamino-NAD+ => NAD+. ATP + Deamino-NAD+ + L-Glutamine + H2O <=> AMP + Diphosphate + NAD+ + L-Glutamate (R00257, EC 6.3.5.1). Catalysed by NAD+ synthase (glutamine-hydrolysing): nadsyn1 (101487123).

Further reactions
- Nicotinate D-ribonucleotide <=> Nicotinate. Nicotinate D-ribonucleotide + Diphosphate + ADP + Orthophosphate <=> Nicotinate + 5-Phospho-alpha-D-ribose 1-diphosphate + ATP + H2O + H+ (R01724, EC 6.3.4.21). Catalysed by nicotinate phosphoribosyltransferase: naprt (101473688).
- Nicotinate D-ribonucleotide => Nicotinate D-ribonucleoside. Nicotinate D-ribonucleotide + H2O <=> Nicotinate D-ribonucleoside + Orthophosphate (R03346, EC 3.1.3.5). Catalysed by 5'-nucleotidase: nt5c1bb (101468566), nt5c2b (101472271), nt5m (101475365), nt5c2a (101476423), 101482474, nt5c1aa (101485396), 101486806, nt5c2l1 (101487870), 106675694, 112429805, 112432319, 112432320, 112432930, 143414137; 5'-nucleotidase: 101464742, nt5e (101483400), 112430637.
- Nicotinate D-ribonucleoside <=> Nicotinate. Nicotinate D-ribonucleoside + Orthophosphate <=> Nicotinate + alpha-D-Ribose 1-phosphate + H+ (R02295, EC 2.4.2.1). Catalysed by purine-nucleoside phosphorylase: pnp5a (101477825), pnp4a (101478937), pnp6 (101482858), pnp5b (101486224), 112431669.
- Nicotinate D-ribonucleoside => Nicotinate D-ribonucleotide. Nicotinate D-ribonucleotide + ADP <=> Nicotinate D-ribonucleoside + ATP (R03347, EC 2.7.1.173). Catalysed by nicotinamide/nicotinate riboside kinase: mibp (101469484), nmrk1 (101472624), nmrk2 (101477481), mibp2 (101481765), 112430754.
- Deamino-NAD+ => Nicotinate D-ribonucleotide. Deamino-NAD+ + H2O <=> AMP + Nicotinate D-ribonucleotide (R03004, EC 3.6.1.22, 3.6.1.9). Catalysed by ectonucleotide pyrophosphatase/phosphodiesterase family member 1/3: enpp1 (101481260), 101481448; NAD+ diphosphatase: nudt12 (101464617), nudt13 (101477795).
- NAD+ => Nicotinamide. NAD+ + H2O <=> Nicotinamide + ADP-ribose (R00102, EC 3.2.2.6). Catalysed by ADP-ribosyl cyclase 1: 101478770, 101479062, 101479335, 101482713; NAD(+) hydrolase SARM1: sarm1 (101479960).
- 1-Methylnicotinamide => N1-Methyl-4-pyridone-5-carboxamide. 1-Methylnicotinamide + Oxygen + H2O <=> N1-Methyl-4-pyridone-5-carboxamide + Hydrogen peroxide + H+ (R04085, EC 1.2.3.1). Catalysed by aldehyde oxidase: aox6 (101479847).
- 1-Methylnicotinamide => N1-Methyl-2-pyridone-5-carboxamide. 1-Methylnicotinamide + Oxygen + H2O <=> N1-Methyl-2-pyridone-5-carboxamide + Hydrogen peroxide + H+ (R08408, EC 1.2.3.1). Catalysed by aldehyde oxidase: aox6.
- NAD+ => Nicotinamide D-ribonucleotide. NAD+ + H2O <=> AMP + Nicotinamide D-ribonucleotide (R00103, EC 3.6.1.22, 3.6.1.9). Catalysed by ectonucleotide pyrophosphatase/phosphodiesterase family member 1/3: enpp1, 101481448; NAD+ diphosphatase: nudt12, nudt13.
- Nicotinamide D-ribonucleotide <=> NAD+. ATP + Nicotinamide D-ribonucleotide <=> Diphosphate + NAD+ (R00137, EC 2.7.7.1, 2.7.7.18). Catalysed by nicotinamide mononucleotide adenylyltransferase: nmnat1, nmnat2, nmnat3.
- NAD+ => NADP+. ATP + NAD+ <=> ADP + NADP+ (R00104, EC 2.7.1.23). Catalysed by NAD+ kinase: nadk2 (101474404), nadka (101481624), nadkb (101483211).
- NADP+ => Nicotinamide. NADP+ + Nicotinate <=> Nicotinamide + Nicotinic acid adenine dinucleotide phosphate (R00119, EC 2.4.99.20). Catalysed by ADP-ribosyl cyclase 1: 101478770, 101479062, 101479335, 101482713.
- NAD+ => Nicotinamide. NAD+ + Histone N6-acetyl-L-lysine + H2O <=> Nicotinamide + Histone-L-lysine + O-Acetyl-ADP-ribose + H+ (R10633, EC 2.3.1.286). Catalysed by NAD-dependent protein deacetylase sirtuin 1: sirt1 (101480414); NAD-dependent protein deacetylase sirtuin 2: sirt2 (101487109); NAD-dependent protein deacetylase sirtuin 3: si:dkey-103i16.6 (101471570), sirt3 (101474545), 143419336; NAD-dependent protein deacetylase/lipoamidase sirtuin 4: sirt4 (101479228); NAD-dependent protein deacetylase sirtuin 5: sirt5 (101466609), 101476082; NAD-dependent protein deacetylase sirtuin 6: sirt6 (101481317); NAD-dependent protein deacetylase sirtuin 7: sirt7 (101486918).
- NAD+ => Nicotinamide. NAD+ + Protein N6-acetyl-L-lysine + H2O <=> Nicotinamide + Protein lysine + O-Acetyl-ADP-ribose + H+ (R10634, EC 2.3.1.286). Catalysed by NAD-dependent protein deacetylase sirtuin 1: sirt1; NAD-dependent protein deacetylase sirtuin 2: sirt2; NAD-dependent protein deacetylase sirtuin 3: si:dkey-103i16.6, sirt3, 143419336; NAD-dependent protein deacetylase/lipoamidase sirtuin 4: sirt4; NAD-dependent protein deacetylase sirtuin 5: sirt5, 101476082; NAD-dependent protein deacetylase sirtuin 6: sirt6; NAD-dependent protein deacetylase sirtuin 7: sirt7.
- NAD+ <=> NADP+. NADPH + NAD+ + H+ <=> NADP+ + NADH + H+ (R13176, EC 7.1.1.1). Catalysed by proton-translocating NAD(P)+ transhydrogenase: nnt (101466561), nnt2 (101476088).
- Nicotinamide D-ribonucleotide <=> Nicotinamide. Nicotinamide D-ribonucleotide + Diphosphate <=> Nicotinamide + 5-Phospho-alpha-D-ribose 1-diphosphate (R01271, EC 2.4.2.12). Catalysed by nicotinamide phosphoribosyltransferase: nampt1 (101463962).
- Nicotinamide D-ribonucleotide => Nicotinamide-beta-riboside. Nicotinamide D-ribonucleotide + H2O <=> Nicotinamide-beta-riboside + Orthophosphate (R02323, EC 3.1.3.5). Catalysed by 5'-nucleotidase: nt5c1bb, nt5c2b, nt5m, nt5c2a, 101482474, nt5c1aa, 101486806, nt5c2l1, 106675694, 112429805, 112432319, 112432320, 112432930, 143414137; 5'-nucleotidase: 101464742, nt5e, 112430637.
- Nicotinamide-beta-riboside <=> Nicotinamide. Nicotinamide-beta-riboside + Orthophosphate <=> Nicotinamide + alpha-D-Ribose 1-phosphate (R02294, EC 2.4.2.1). Catalysed by purine-nucleoside phosphorylase: pnp5a, pnp4a, pnp6, pnp5b, 112431669.
- Nicotinamide-beta-riboside => Nicotinamide D-ribonucleotide. ATP + Nicotinamide-beta-riboside <=> ADP + Nicotinamide D-ribonucleotide (R02324, EC 2.7.1.22). Catalysed by nicotinamide/nicotinate riboside kinase: mibp, nmrk1, nmrk2, mibp2, 112430754.

Modules complete in this genome
- NAD biosynthesis, tryptophan => quinolinate => NAD (M00912)
